# Alanine, aspartate and glutamate metabolism - Candidatus Karelsulcia muelleri DMIN
KEGG pathway smh00250
Organism: Candidatus Karelsulcia muelleri DMIN (Prokaryotes > Bacteria > Bacteroidota > Karelsulcia)
Projected from a reference pathway through KEGG orthologs, so not all of it need apply to this organism.
Class: Metabolism > Amino acid metabolism

Reactions
* L-Glutamine => Ammonia + L-Glutamate. L-Glutamine + H2O <=> L-Glutamate + Ammonia (R00256, EC 6.3.5.5). Catalysed by carbamoyl-phosphate synthase large subunit: DMIN_01090; carbamoyl-phosphate synthase small subunit: DMIN_01080.
* L-Glutamine => Carbamoyl phosphate. 2 ATP + L-Glutamine + HCO3- + H2O <=> 2 ADP + Orthophosphate + L-Glutamate + Carbamoyl phosphate (R00575, EC 6.3.5.5). Catalysed by carbamoyl-phosphate synthase large subunit: DMIN_01090; carbamoyl-phosphate synthase small subunit: DMIN_01080.
* (S)-1-Pyrroline-5-carboxylate <=> L-Glutamate. (S)-1-Pyrroline-5-carboxylate + NAD+ + 2 H2O <=> L-Glutamate + NADH + H+ (R00707, EC 1.2.1.88). Catalysed by 1-pyrroline-5-carboxylate dehydrogenase: DMIN_02450.
* (S)-1-Pyrroline-5-carboxylate <=> L-Glutamate. (S)-1-Pyrroline-5-carboxylate + NADP+ + 2 H2O <=> L-Glutamate + NADPH + H+ (R00708, EC 1.2.1.88). Catalysed by 1-pyrroline-5-carboxylate dehydrogenase: DMIN_02450.
* L-Aspartate <=> Oxaloacetate. L-Aspartate + 2-Oxoglutarate <=> Oxaloacetate + L-Glutamate (R00355, EC 2.6.1.1). Catalysed by aspartate aminotransferase: DMIN_02050.
* L-Aspartate => N-(L-Arginino)succinate. ATP + L-Citrulline + L-Aspartate <=> AMP + Diphosphate + N-(L-Arginino)succinate (R01954, EC 6.3.4.5). Catalysed by argininosuccinate synthase: DMIN_01050.
* N-(L-Arginino)succinate => Fumarate. N-(L-Arginino)succinate <=> Fumarate + L-Arginine (R01086, EC 4.3.2.1). Catalysed by argininosuccinate lyase: DMIN_02470.

Compounds on the reference map, across all species
Ammonia; Pyruvate; L-Glutamate; 2-Oxoglutarate; Oxaloacetate; L-Alanine; Succinate; L-Aspartate; L-Glutamine; Fumarate; L-Asparagine; Citrate; Carbamoyl phosphate; Succinate semialdehyde; 4-Aminobutanoate; D-Glucosamine 6-phosphate; D-Aspartate; N-Carbamoyl-L-aspartate; 2-Oxoglutaramate; N-Acetyl-L-aspartate; 2-Oxosuccinamate; 5-Phosphoribosylamine; N-(L-Arginino)succinate; N6-(1,2-Dicarboxyethyl)-AMP; (S)-1-Pyrroline-5-carboxylate; N-Acetylaspartylglutamate; beta-Citryl-L-glutamate; N-Acetylaspartylglutamylglutamate

Related pathways
* Glycolysis / Gluconeogenesis; Citrate cycle (TCA cycle); Arginine biosynthesis; Glycine, serine and threonine metabolism; Monobactam biosynthesis; Lysine biosynthesis; Arginine and proline metabolism; D-Amino acid metabolism; Pyruvate metabolism; Butanoate metabolism; C5-Branched dibasic acid metabolism; Pantothenate and CoA biosynthesis
